One subsystem of EMBL GEMs Rhodoferax ferrireducens T118 DSM 15236, a genome-scale metabolic model of Rhodoferax ferrireducens T118 DSM 15236: 136 reactions and 122 genes.
The model file names no subsystems; reactions are grouped by the subsystem or pathway that their identifiers have in BiGG, VMH, KEGG or MetaCyc, so a group may be only a fragment of its pathway.

1. 4-amino-4-deoxychorismate synthase, EC 2.6.1.85
   Chorismate + L-Glutamine => 4-amino-4-deoxychorismate + L-Glutamate  (cytosol)
   Genes: WP_041790902.1

2. 4-aminobenzoate synthase, EC 4.1.3.38
   4-amino-4-deoxychorismate => 4-Aminobenzoate + H+ + Pyruvate  (cytosol)
   Genes: WP_011464544.1 or WP_041790902.1

3. Dihydropteroate synthase, EC 2.5.1.15
   4-Aminobenzoate + 6-hydroxymethyl-dihydropterin pyrophosphate => Dihydropteroate + Diphosphate  (cytosol)
   Genes: WP_011464305.1

4. Dihydrofolate synthase, EC 6.3.2.17
   ATP + Dihydropteroate + L-Glutamate => ADP + 7,8-Dihydrofolate + H+ + Phosphate  (cytosol)
   Genes: WP_011464968.1

5. Dihydrofolate reductase, EC 1.5.1.3
   7,8-Dihydrofolate + H+ + Nicotinamide adenine dinucleotide phosphate - reduced <=> Nicotinamide adenine dinucleotide phosphate + 5,6,7,8-Tetrahydrofolate  (cytosol)
   Genes: WP_011465262.1

6. 1-deoxy-D-xylulose 5-phosphate synthase, EC 2.2.1.7
   Glyceraldehyde 3-phosphate + H+ + Pyruvate => CO2 + 1-deoxy-D-xylulose 5-phosphate  (cytosol)
   Genes: WP_011465152.1

7. 1-deoxy-D-xylulose reductoisomerase, EC 1.1.1.267
   1-deoxy-D-xylulose 5-phosphate + H+ + Nicotinamide adenine dinucleotide phosphate - reduced => 2-C-methyl-D-erythritol 4-phosphate + Nicotinamide adenine dinucleotide phosphate  (cytosol)
   Genes: WP_011464287.1

8. 2-C-methyl-D-erythritol 4-phosphate cytidylyltransferase, EC 2.7.7.60
   2-C-methyl-D-erythritol 4-phosphate + CTP + H+ => 4-(cytidine 5'-diphospho)-2-C-methyl-D-erythritol + Diphosphate  (cytosol)
   Genes: WP_011463634.1

9. 4-(cytidine 5'-diphospho)-2-C-methyl-D-erythritol kinase, EC 2.7.1.148
   4-(cytidine 5'-diphospho)-2-C-methyl-D-erythritol + ATP => 2-phospho-4-(cytidine 5'-diphospho)-2-C-methyl-D-erythritol + ADP + H+  (cytosol)
   Genes: WP_011463957.1

10. 2-C-methyl-D-erythritol 2,4-cyclodiphosphate synthase, EC 4.6.1.12
   2-phospho-4-(cytidine 5'-diphospho)-2-C-methyl-D-erythritol => 2-C-methyl-D-erythritol 2,4-cyclodiphosphate + CMP  (cytosol)
   Genes: WP_011463634.1

11. 2C-methyl-D-erythritol 2,4 cyclodiphosphate dehydratase
   2-C-methyl-D-erythritol 2,4-cyclodiphosphate + Nicotinamide adenine dinucleotide - reduced => 1-hydroxy-2-methyl-2-(E)-butenyl 4-diphosphate + H2O + Nicotinamide adenine dinucleotide  (cytosol)
   Genes: WP_011462910.1 or WP_011464593.1

12. 1-hydroxy-2-methyl-2-(E)-butenyl 4-diphosphate reductase (dmpp), EC 1.17.1.2
   H+ + 1-hydroxy-2-methyl-2-(E)-butenyl 4-diphosphate + Nicotinamide adenine dinucleotide - reduced => Dimethylallyl diphosphate + H2O + Nicotinamide adenine dinucleotide  (cytosol)
   Genes: WP_011463866.1 or WP_011465520.1

13. Dimethylallyltranstransferase, EC 2.5.1.1
   Dimethylallyl diphosphate + Isopentenyl diphosphate => Geranyl diphosphate + Diphosphate  (cytosol)
   Genes: WP_041790794.1

14. Geranyltranstransferase, EC 2.5.1.10
   Geranyl diphosphate + Isopentenyl diphosphate => Farnesyl diphosphate + Diphosphate  (cytosol)
   Genes: WP_011463849.1 or WP_041790794.1

15. Heme O synthase, EC 2.5.1.-
   Farnesyl diphosphate + H2O + Protoheme => Heme O + Diphosphate  (cytosol)
   Genes: WP_011463987.1

16. Octaprenyl pyrophosphate synthase, EC 2.5.1.90
   Farnesyl diphosphate + 5 Isopentenyl diphosphate => All-trans-Octaprenyl diphosphate + 5 Diphosphate  (cytosol)
   Genes: WP_049765730.1

17. 1,4-dihydroxy-2-naphthoate octaprenyltransferase
   1,4-Dihydroxy-2-naphthoate + All-trans-Octaprenyl diphosphate => 2-Demethylmenaquinone 8 + CO2 + H+ + Diphosphate  (cytosol)

18. S-adenosylmethione:2-demethylmenaquinone methyltransferase
   2-Demethylmenaquinone 8 + S-Adenosyl-L-methionine => S-Adenosyl-L-homocysteine + H+ + Menaquinone 8  (cytosol)
   Genes: WP_011463593.1 or WP_011464248.1

19. L-aspartate oxidase
   L-Aspartate + Menaquinone 8 => H+ + Iminoaspartate + Menaquinol 8  (cytosol)
   Genes: WP_011465308.1

20. Quinolinate synthase, EC 2.5.1.72
   Dihydroxyacetone phosphate + Iminoaspartate => 2 H2O + Phosphate + Quinolinate  (cytosol)
   Genes: WP_011463621.1

21. Nicotinate-nucleotide diphosphorylase (carboxylating), EC 2.4.2.19
   2 H+ + 5-Phospho-alpha-D-ribose 1-diphosphate + Quinolinate => CO2 + Nicotinate D-ribonucleotide + Diphosphate  (cytosol)
   Genes: WP_041790307.1

22. Hydroxybenzoate octaprenyltransferase, EC 2.5.1.39
   4-Hydroxybenzoate + All-trans-Octaprenyl diphosphate => 3-Octaprenyl-4-hydroxybenzoate + Diphosphate  (cytosol)
   Genes: WP_011465943.1

23. Octaprenyl-hydroxybenzoate decarboxylase, EC 4.1.1.98
   3-Octaprenyl-4-hydroxybenzoate + H+ => 2-Octaprenylphenol + CO2  (cytosol)
   Genes: WP_011462465.1 or WP_011462466.1 or (WP_011462465.1 and WP_011462466.1)

24. 2-Octaprenylphenol hydroxylase
   2-Octaprenylphenol + 0.5 O2 => 2-Octaprenyl-6-hydroxyphenol  (cytosol)
   Genes: WP_011463596.1

25. Undecaprenyl diphosphate synthase, EC 2.5.1, 2.5.1.31, 2.5.1.
   Farnesyl diphosphate + 8 Isopentenyl diphosphate => 8 Diphosphate + Undecaprenyl diphosphate  (cytosol)
   Genes: WP_011464957.1

26. 1-hydroxy-2-methyl-2-(E)-butenyl 4-diphosphate reductase (ipdp), EC 1.17.1.2
   H+ + 1-hydroxy-2-methyl-2-(E)-butenyl 4-diphosphate + Nicotinamide adenine dinucleotide - reduced => H2O + Isopentenyl diphosphate + Nicotinamide adenine dinucleotide  (cytosol)
   Genes: WP_011463866.1 or WP_011465520.1

27. Pyridoxine 5'-phosphate synthase
   1-deoxy-D-xylulose 5-phosphate + Nicotinamide adenine dinucleotide + O-Phospho-4-hydroxy-L-threonine => CO2 + H+ + 2 H2O + Nicotinamide adenine dinucleotide - reduced + Pyridoxine 5'-phosphate + Phosphate  (cytosol)
   Genes: WP_011465832.1

28. Pyridoxine 5'-phosphate oxidase, EC 1.4.3.5
   O2 + Pyridoxine 5'-phosphate => Hydrogen peroxide + Pyridoxal 5'-phosphate  (cytosol)
   Genes: WP_011464277.1 or WP_041790548.1

29. D-alanine transaminase
   D-Alanine + Pyridoxal 5'-phosphate => Pyridoxamine 5'-phosphate + Pyruvate  (cytosol)
   Genes: WP_011464942.1 or WP_011465870.1

30. Hypothetical enyme, EC 3.1.3.74
   H2O + Pyridoxamine 5'-phosphate => Phosphate + Pyridoxamine  (cytosol)

31. Pyridoxamine 5'-phosphate oxidase, EC 1.4.3.5
   H2O + O2 + Pyridoxamine 5'-phosphate => Hydrogen peroxide + Ammonium + Pyridoxal 5'-phosphate  (cytosol)
   Genes: WP_011464277.1 or WP_041790548.1

32. Alanine transaminase
   L-Alanine + Pyridoxal 5'-phosphate => Pyridoxamine 5'-phosphate + Pyruvate  (cytosol)
   Genes: WP_011464942.1 or WP_011465870.1

33. Thiazole phosphate synthesis
   ATP + L-Cysteine + 1-deoxy-D-xylulose 5-phosphate + L-Tyrosine => 4-Methyl-5-(2-phosphoethyl)-thiazole + L-Alanine + AMP + CO2 + H+ + H2O + Diphosphate + 4-Hydroxy-benzyl alcohol  (cytosol)
   Genes: WP_011462853.1 or WP_011464751.1

34. Thiamine-phosphate diphosphorylase, EC 2.5.1.3
   2-Methyl-4-amino-5-hydroxymethylpyrimidine diphosphate + 4-Methyl-5-(2-phosphoethyl)-thiazole + H+ => Diphosphate + Thiamin monophosphate  (cytosol)
   Genes: WP_011464752.1 or WP_011464755.1 or WP_011464756.1

35. Thiamine-phosphate kinase, EC 2.7.4.16
   ATP + Thiamin monophosphate => ADP + Thiamine diphosphate  (cytosol)
   Genes: WP_011462853.1

36. Thiamin pyrophosphatase, EC 3.6.1.15
   H2O + Thiamine diphosphate => H+ + Phosphate + Thiamin monophosphate  (cytosol)
   Genes: WP_011466018.1

37. Gamma-glutamylcysteine synthetase, EC 6.3.2.2
   ATP + L-Cysteine + L-Glutamate => ADP + Gamma-L-Glutamyl-L-cysteine + H+ + Phosphate  (cytosol)
   Genes: WP_011465838.1

38. Glutathione synthetase, EC 6.3.2.3
   ATP + Gamma-L-Glutamyl-L-cysteine + Glycine => ADP + Reduced glutathione + H+ + Phosphate  (cytosol)
   Genes: WP_011463088.1

39. Formaldehyde glutathione ligase (spontaneous), EC 4.4.1.22
   Formaldehyde + Reduced glutathione <=> Hydroxymethylglutathione  (cytosol)
   Genes: none (spontaneous)

40. Formaldehyde dehydrogenase, EC 1.1.1, 1.1.1.284
   Hydroxymethylglutathione + Nicotinamide adenine dinucleotide <=> S-Formylglutathione + H+ + Nicotinamide adenine dinucleotide - reduced  (cytosol)
   Genes: WP_011462455.1

41. S-Formylglutathione hydralase, EC 3.1.2.12
   S-Formylglutathione + H2O => Formate + Reduced glutathione + H+  (cytosol)
   Genes: WP_085998754.1

42. Glutathione oxidoreductase, EC 1.8.1.7
   Oxidized glutathione + H+ + Nicotinamide adenine dinucleotide phosphate - reduced <=> 2 Reduced glutathione + Nicotinamide adenine dinucleotide phosphate  (cytosol)
   Genes: WP_041790407.1

43. Glutamyl-tRNA synthetase, EC 6.1.1.24
   ATP + L-Glutamate + TRNA (Glu) => AMP + L-Glutamyl-tRNA(Glu) + Diphosphate  (cytosol)
   Genes: WP_011464963.1

44. Glutamyl-tRNA reductase, EC 1.2.1.70
   L-Glutamyl-tRNA(Glu) + H+ + Nicotinamide adenine dinucleotide phosphate - reduced => L-Glutamate 1-semialdehyde + Nicotinamide adenine dinucleotide phosphate + TRNA (Glu)  (cytosol)
   Genes: WP_011463583.1

45. Glutamate-1-semialdehyde aminotransferase, EC 5.4.3.8
   L-Glutamate 1-semialdehyde <=> 5-Amino-4-oxopentanoate  (cytosol)
   Genes: WP_011463671.1

46. Porphobilinogen synthase, EC 4.2.1.24
   2 5-Amino-4-oxopentanoate => H+ + 2 H2O + Porphobilinogen  (cytosol)
   Genes: WP_011466068.1

47. Hydroxymethylbilane synthase, EC 4.3.1.8
   H2O + 4 Porphobilinogen => Hydroxymethylbilane + 4 Ammonium  (cytosol)
   Genes: WP_011464012.1

48. Uroporphyrinogen-III synthase, EC 4.2.1.75
   Hydroxymethylbilane => H2O + Uroporphyrinogen III  (cytosol)

49. Uroporphyrinogen decarboxylase (uroporphyrinogen III), EC 4.1.1.37
   4 H+ + Uroporphyrinogen III => 4 CO2 + Coproporphyrinogen III  (cytosol)
   Genes: WP_011463144.1

50. Coproporphyrinogen oxidase (O2 required), EC 1.3.3.3
   Coproporphyrinogen III + 2 H+ + O2 => 2 CO2 + 2 H2O + Protoporphyrinogen IX  (cytosol)
   Genes: WP_011464370.1

51. Protoporphyrinogen oxidase (aerobic), EC 1.3.3.4
   1.5 O2 + Protoporphyrinogen IX => 3 H2O + Protoporphyrin  (cytosol)
   Genes: WP_011463581.1 or WP_011466067.1

52. Ferrochelatase, EC 4.99.1.1
   Fe2+ + Protoporphyrin => 2 H+ + Protoheme  (cytosol)
   Genes: WP_011463845.1

53. Oxygen Independent coproporphyrinogen-III oxidase, EC 1.3.99.22
   2 S-Adenosyl-L-methionine + Coproporphyrinogen III => 2 CO2 + 2 5'-Deoxyadenosine + 2 L-Methionine + Protoporphyrinogen IX  (cytosol)
   Genes: WP_011463929.1 or WP_011464232.1

54. 5'-deoxyadenosine nuclosidase
   5'-Deoxyadenosine + H2O => 5'-deoxyribose + Adenine  (cytosol)

55. O-Phospho-4-hydroxy-L-threonine:2-oxoglutarate aminotransferase, EC 2.6.1.52
   L-Glutamate + 2-Oxo-3-hydroxy-4-phosphobutanoate <=> 2-Oxoglutarate + O-Phospho-4-hydroxy-L-threonine  (cytosol)
   Genes: WP_011463870.1

56. S-adenosylmethione:2-demthylmenaquinole methyltransferase (menaquinone 8), EC 2.1.1.163
   2-Demethylmenaquinol 8 + S-Adenosyl-L-methionine => S-Adenosyl-L-homocysteine + H+ + Menaquinol 8  (cytosol)
   Genes: WP_011463593.1 or WP_011465688.1 or WP_011466431.1

57. 4-amino-2-methyl-5-phosphomethylpyrimidine synthetase
   5-amino-1-(5-phospho-D-ribosyl)imidazole + H2O => 4-Amino-2-methyl-5-phosphomethylpyrimidine + 2 Formate + 4 H+  (cytosol)
   Genes: WP_011464005.1

58. Phosphomethylpyrimidine kinase, EC 2.7.4.7
   4-Amino-2-methyl-5-phosphomethylpyrimidine + ATP => 2-Methyl-4-amino-5-hydroxymethylpyrimidine diphosphate + ADP  (cytosol)
   Genes: WP_011464755.1

59. 2-Methyl-4-amino-5-hydroxymethylpyrimidine diphosphatase
   2-Methyl-4-amino-5-hydroxymethylpyrimidine diphosphate + H2O => 4-Amino-2-methyl-5-phosphomethylpyrimidine + H+ + Phosphate  (cytosol)
   Genes: WP_011466018.1

60. 4-amino-2-methyl-5-phosphomethylpyrimidine synthetase
   5-amino-1-(5-phospho-D-ribosyl)imidazole + H2O + Nicotinamide adenine dinucleotide => 4-Amino-2-methyl-5-phosphomethylpyrimidine + 2 Formate + 3 H+ + Nicotinamide adenine dinucleotide - reduced  (cytosol)
   Genes: WP_011464005.1

61. Aspartate 1-decarboxylase, EC 4.1.1.15
   L-Aspartate + H+ => Beta-Alanine + CO2  (cytosol)
   Genes: WP_011465309.1

62. Pantothenate synthase, EC 6.3.2.1
   Beta-Alanine + ATP + (R)-Pantoate => AMP + H+ + (R)-Pantothenate + Diphosphate  (cytosol)
   Genes: WP_011465311.1

63. Pantothenate kinase, EC 2.7.1.33
   ATP + (R)-Pantothenate => D-4'-Phosphopantothenate + ADP + H+  (cytosol)
   Genes: WP_011465880.1

64. Phosphopantothenate-cysteine ligase, EC 6.3.2.5
   D-4'-Phosphopantothenate + CTP + L-Cysteine => N-((R)-4-Phosphopantothenoyl)-L-cysteine + CMP + H+ + Diphosphate  (cytosol)
   Genes: WP_011464931.1

65. Phosphopantothenoylcysteine decarboxylase, EC 4.1.1.36
   N-((R)-4-Phosphopantothenoyl)-L-cysteine + H+ => CO2 + Pantetheine 4'-phosphate  (cytosol)
   Genes: WP_011464931.1

66. Pantetheine-phosphate adenylyltransferase, EC 2.7.7.3
   ATP + H+ + Pantetheine 4'-phosphate => Dephospho-CoA + Diphosphate  (cytosol)
   Genes: WP_011463965.1

67. Dephospho-CoA kinase, EC 2.7.1.24
   ATP + Dephospho-CoA => ADP + Coenzyme A + H+  (cytosol)
   Genes: WP_011465182.1

68. L-aspartate oxidase
   L-Aspartate + Ubiquinone-8 => H+ + Iminoaspartate + Ubiquinol-8  (cytosol)
   Genes: WP_011465308.1

69. L-aspartate oxidase, EC 1.5.99
   L-Aspartate + Fumarate => H+ + Iminoaspartate + Succinate  (cytosol)
   Genes: WP_011465308.1

70. L-aspartate oxidase, EC 1.4.3.16
   L-Aspartate + O2 => H+ + Hydrogen peroxide + Iminoaspartate  (cytosol)
   Genes: WP_011465308.1

71. Biotin synthase (ala-L producing)
   L-Cysteine + Dethiobiotin => L-Alanine + Biotin + 2 H+  (cytosol)
   Genes: WP_011464578.1

72. Biotin synthase, EC 2.8.1.6
   Dethiobiotin + 2 Sulfur <=> Biotin + Hydrogen sulfide  (cytosol)

73. Biotin synthase, EC 2.8.1.6
   S-Adenosyl-L-methionine + Dethiobiotin + Sulfur => Biotin + 5'-Deoxyadenosine + H+ + L-Methionine  (cytosol)
   Genes: WP_011464578.1

74. Cobinamide adenyltransferase, EC 2.5.1.17
   ATP + Cobinamide + H+ <=> Adenosyl cobinamide + Inorganic triphosphate  (cytosol)
   Genes: WP_011464902.1

75. Cob(I)alamin adenosyltransferase, EC 2.5.1.17
   ATP + Cob(I)alamin + H+ <=> Adenosylcobalamin + Inorganic triphosphate  (cytosol)
   Genes: WP_011464902.1

76. Cobinamide adenyltransferase
   ATP + Cobinamide + H2O => Adenosyl cobinamide + Phosphate + Diphosphate  (cytosol)
   Genes: WP_011464902.1

77. Cob(I)alamin adenosyltransferase, EC 2.5.1.17
   ATP + Cob(I)alamin + H2O => Adenosylcobalamin + Phosphate + Diphosphate  (cytosol)
   Genes: WP_011464902.1

78. Cyclic pyranopterin monophosphate synthase, EC 4.1.99.18
   GTP + H2O => Cyclic pyranopterin monophosphate + Diphosphate  (cytosol)
   Genes: WP_011463769.1 and WP_011466300.1

79. Molybdopterin synthase
   Cyclic pyranopterin monophosphate + Cu2+ + 2 MoaD Protein with thiocarboxylate => 5 H+ + 2 MoaD Protein with carboxylate + Molybdopterin  (cytosol)
   Genes: WP_011464210.1 and WP_011464211.1

80. Molybdopterin synthase sulfurylase
   ATP + H+ + MoaD Protein with carboxylate => MoaD Protein with bound AMP + Diphosphate  (cytosol)
   Genes: WP_011463609.1

81. MoaD sulfuration (nadh, assumed)
   IscS with bound sulfur + MoaD Protein with bound AMP + Nicotinamide adenine dinucleotide - reduced => AMP + IscS sulfur acceptor protein + MoaD Protein with thiocarboxylate + Nicotinamide adenine dinucleotide  (cytosol)
   Genes: WP_011464210.1 and WP_041790588.1

82. ISC Cysteine desulfuration
   L-Cysteine + IscS sulfur acceptor protein => L-Alanine + IscS with bound sulfur  (cytosol)
   Genes: WP_041790588.1

83. ISC [2Fe-2S] regeneration
   [2Fe-1S] desulfurated iron-sulfur cluster + IscS with bound sulfur + IscU scaffold protein => 4 H+ + IscS sulfur acceptor protein + IscU with bound [2Fe-2S] cluster  (cytosol)
   Genes: WP_011464470.1 and WP_041790588.1

84. ISC [2Fe-2S] Synthesis II
   Flavin adenine dinucleotide reduced + 2 Fe2+ + 2 IscS with bound sulfur + IscU with bound [2Fe-2S] cluster => Flavin adenine dinucleotide oxidized + 6 H+ + 2 IscS sulfur acceptor protein + IscU with two bound [2Fe-2S] clusters  (cytosol)
   Genes: WP_011464470.1 and WP_011465194.1 and WP_041790588.1

85. ISC [4Fe-4S] Reduction
   Flavin adenine dinucleotide reduced + 2 H+ + IscU with two bound [2Fe-2S] clusters => Flavin adenine dinucleotide oxidized + IscU with bound [4Fe-4S] cluster  (cytosol)
   Genes: WP_011464470.1

86. ISC [4Fe-4S] Transfer
   4 H+ + IscU with bound [4Fe-4S] cluster => [4Fe-4S] iron-sulfur cluster + IscU scaffold protein  (cytosol)
   Genes: WP_011464470.1 and WP_011464471.1

87. Lipoate synthase
   [4Fe-4S] iron-sulfur cluster + 2 S-Adenosyl-L-methionine + H+ + Nicotinamide adenine dinucleotide + Octanoate (protein bound) => [2Fe-2S] iron-sulfur cluster + 2 5'-Deoxyadenosine + 2 Fe2+ + Lipoate (protein bound) + 2 L-Methionine + Nicotinamide adenine dinucleotide - reduced  (cytosol)
   Genes: WP_011466195.1

88. Biotin synthase
   [2Fe-2S] iron-sulfur cluster + S-Adenosyl-L-methionine + Dethiobiotin => [2Fe-1S] desulfurated iron-sulfur cluster + Biotin + 5'-Deoxyadenosine + H+ + L-Methionine  (cytosol)
   Genes: WP_011464578.1

89. ISC [2Fe-2S] Transfer
   4 H+ + IscU with bound [2Fe-2S] cluster => [2Fe-2S] iron-sulfur cluster + IscU scaffold protein  (cytosol)
   Genes: WP_011464470.1 and WP_011464471.1

90. Molybdopterin adenylyltransferase, EC 2.7.7.75
   ATP + H+ + Molybdopterin => Adenylated molybdopterin + Diphosphate  (cytosol)
   Genes: WP_011465166.1

91. Bis-molybdenum cofactor synthase
   Molybdenum cofactor + Adenylated molybdopterin => AMP + Bis-molybdenum cofactor + Cu2+  (cytosol)
   Genes: WP_011463767.1

92. Bis-molybdopterin guanine dinucleotide synthase (single GDP)
   Bis-molybdenum cofactor + GTP + H+ => Bis-molybdopterin mono-guanine dinucleotide + Diphosphate  (cytosol)
   Genes: WP_011463768.1 or WP_011465528.1 or (WP_011463768.1 and WP_011464208.1)

93. Bis-molybdopterin guanine dinucleotide synthase
   Bis-molybdopterin mono-guanine dinucleotide + GTP + H+ => Bis-molybdopterin guanine dinucleotide + Diphosphate  (cytosol)
   Genes: WP_011463768.1 or WP_011465528.1 or (WP_011463768.1 and WP_011464208.1)

94. Molybdenum cofactor synthase
   2 H+ + Molybdate + Adenylated molybdopterin => AMP + Cu2+ + H2O + Molybdenum cofactor  (cytosol)
   Genes: WP_011463767.1

95. 3,4-Dihydroxy-2-butanone-4-phosphate synthase, EC 4.1.99.12
   D-Ribulose 5-phosphate => 3,4-dihydroxy-2-butanone 4-phosphate + Formate + H+  (cytosol)
   Genes: WP_041792291.1

96. Riboflavin synthase, EC 2.5.1.78
   4-(1-D-Ribitylamino)-5-aminouracil + 3,4-dihydroxy-2-butanone 4-phosphate => 6,7-Dimethyl-8-(1-D-ribityl)lumazine + 2 H2O + Phosphate  (cytosol)

97. Riboflavin synthase, EC 2.5.1.9
   2 6,7-Dimethyl-8-(1-D-ribityl)lumazine => 4-(1-D-Ribitylamino)-5-aminouracil + Riboflavin  (cytosol)
   Genes: WP_011464951.1 or WP_011464953.1

98. Riboflavin kinase, EC 2.7.1.26
   ATP + Riboflavin => ADP + FMN + H+  (cytosol)
   Genes: WP_011463734.1

99. FMN adenylyltransferase, EC 2.7.7.2
   ATP + FMN + H+ => Flavin adenine dinucleotide oxidized + Diphosphate  (cytosol)
   Genes: WP_011463734.1

100. FMN reductase, EC 1.5.1.42
   FMN + H+ + Nicotinamide adenine dinucleotide - reduced => Reduced FMN + Nicotinamide adenine dinucleotide  (cytosol)
   Genes: WP_011462801.1 or WP_011464077.1 or WP_011465764.1

101. FMN reductase, EC 1.5.1.39
   FMN + H+ + Nicotinamide adenine dinucleotide phosphate - reduced => Reduced FMN + Nicotinamide adenine dinucleotide phosphate  (cytosol)
   Genes: WP_011464077.1 or WP_011465764.1

102. 2 3 dihydroxybenzoylserine hydrolase
   2,3-dihydroxybenzoylserine + H2O => 2,3-Dihydroxybenzoate + H+ + L-Serine  (cytosol)

103. 2,3-dihydroxybenzoate adenylate synthase, EC 2.7.7.58
   2,3-Dihydroxybenzoate + ATP => (2,3-Dihydroxybenzoyl)adenylate + Diphosphate  (cytosol)

104. Enterochelin synthase
   3 (2,3-Dihydroxybenzoyl)adenylate + 3 L-seryl-AMP => 6 AMP + Enterochelin + 6 H+  (cytosol)

105. (L-seryl)adenylate synthase
   ATP + H+ + L-Serine <=> Diphosphate + L-seryl-AMP  (cytosol)
   Genes: WP_011466247.1

106. 1,4-dihydroxy-2-napthoyl-CoA synthase
   H+ + O-Succinylbenzoyl-CoA => 1,4-dihydroxy-2-napthoyl-CoA + H2O  (cytosol)

107. 1,4-dihydroxy-2-napthoyl-CoA thioesterase
   1,4-dihydroxy-2-napthoyl-CoA + H2O => Coenzyme A + 1,4-Dihydroxy-2-naphthoate + H+  (cytosol)
   Genes: WP_011463829.1

108. Erythrose 4-phosphate dehydrogenase, EC 1.2.1.72
   D-Erythrose 4-phosphate + H2O + Nicotinamide adenine dinucleotide <=> 4-Phospho-D-erythronate + 2 H+ + Nicotinamide adenine dinucleotide - reduced  (cytosol)
   Genes: WP_011463239.1 or WP_011466371.1

109. Erythronate 4-phosphate (4per) dehydrogenase, EC 1.1.1.290
   4-Phospho-D-erythronate + Nicotinamide adenine dinucleotide <=> H+ + Nicotinamide adenine dinucleotide - reduced + 2-Oxo-3-hydroxy-4-phosphobutanoate  (cytosol)
   Genes: WP_011465273.1

110. GDP diphosphokinase, EC 2.7.6.5
   ATP + GDP => AMP + H+ + Guanosine 3',5'-bis(diphosphate)  (cytosol)
   Genes: WP_011464364.1 or WP_011465421.1

111. Guanosine-3',5'-bis(diphosphate) 3'-diphosphatase, EC 3.1.7.2
   H2O + Guanosine 3',5'-bis(diphosphate) => GDP + Diphosphate  (cytosol)
   Genes: WP_011465421.1

112. Glutathione hydralase (periplasmic), EC 3.4.19, 3.4.19.13
   Reduced glutathione + H2O => Cys-Gly + L-Glutamate  (periplasm)
   Genes: WP_011465658.1

113. GTP cyclohydrolase I, EC 3.5.4.16
   GTP + H2O => 2-Amino-4-hydroxy-6-(erythro-1,2,3-trihydroxypropyl)dihydropteridine triphosphate + Formate + H+  (cytosol)
   Genes: WP_011463603.1 or WP_041791062.1

114. Dihydroneopterin triphosphate pyrophosphatase, EC 3.6.1.67
   2-Amino-4-hydroxy-6-(erythro-1,2,3-trihydroxypropyl)dihydropteridine triphosphate + H2O => Dihydroneopterin monophosphate + H+ + Diphosphate  (cytosol)
   Genes: WP_011462734.1 or WP_011463175.1 or WP_011463575.1 or WP_011463600.1 or WP_011464221.1 or WP_011465185.1 or WP_041789950.1

115. Dihydroneopterin monophosphate dephosphorylase, EC 3.6.1.-
   Dihydroneopterin monophosphate + H2O => Dihydroneopterin + Phosphate  (cytosol)
   Genes: WP_011462734.1 or WP_011463175.1 or WP_011463575.1 or WP_011464221.1 or WP_011465927.1 or WP_041789950.1

116. Dihydroneopterin aldolase reversible, EC 4.1.2.25
   Dihydroneopterin <=> 6-hydroxymethyl dihydropterin + Glycolaldehyde  (cytosol)

117. 6-hydroxymethyl-dihydropterin pyrophosphokinase, EC 2.7.6.3
   6-hydroxymethyl dihydropterin + ATP => 6-hydroxymethyl-dihydropterin pyrophosphate + AMP + H+  (cytosol)
   Genes: WP_011464793.1

118. GTP cyclohydrolase II (25drapp), EC 3.5.4.25
   GTP + 3 H2O => 2,5-Diamino-6-(ribosylamino)-4-(3H)-pyrimidinone 5'-phosphate + Formate + 2 H+ + Diphosphate  (cytosol)
   Genes: WP_041792291.1

119. Diaminohydroxyphosphoribosylaminopryrimidine deaminase (25drapp), EC 3.5.4.26
   2,5-Diamino-6-(ribosylamino)-4-(3H)-pyrimidinone 5'-phosphate + H+ + H2O => 5-Amino-6-(5'-phosphoribosylamino)uracil + Ammonium  (cytosol)
   Genes: WP_041792288.1

120. 5-amino-6-(5-phosphoribosylamino)uracil reductase, EC 1.1.1.193
   5-Amino-6-(5'-phosphoribosylamino)uracil + H+ + Nicotinamide adenine dinucleotide phosphate - reduced => 5-Amino-6-(5'-phosphoribitylamino)uracil + Nicotinamide adenine dinucleotide phosphate  (cytosol)
   Genes: WP_041792288.1

121. Pyrimidine phosphatase, EC 3.1.3.-
   5-Amino-6-(5'-phosphoribitylamino)uracil + H2O => 4-(1-D-Ribitylamino)-5-aminouracil + Phosphate  (cytosol)
   Genes: WP_011466102.1

122. GTP diphosphokinase, EC 2.7.6.5
   ATP + GTP => AMP + Guanosine 3'-diphosphate 5'-triphosphate + H+  (cytosol)
   Genes: WP_011464364.1

123. Guanosine 3'-diphosphate 5'-triphosphate 3'-diphosphatase, EC 3.1.7.2
   Guanosine 3'-diphosphate 5'-triphosphate + H2O => GTP + Diphosphate  (cytosol)
   Genes: WP_011465421.1

124. Guanosine-5'-triphosphate,3'-diphosphate diphosphatase, EC 3.6.1.40
   Guanosine 3'-diphosphate 5'-triphosphate + H2O => H+ + Phosphate + Guanosine 3',5'-bis(diphosphate)  (cytosol)
   Genes: WP_011464325.1

125. Hydroxymethylpyrimidine kinase (ATP), EC 2.7.1.49
   4-Amino-5-hydroxymethyl-2-methylpyrimidine + ATP => 4-Amino-2-methyl-5-phosphomethylpyrimidine + ADP + H+  (cytosol)
   Genes: WP_011464755.1

126. Lipoyl(octanoyl) transferase
   H+ + Octanoyl-ACP (n-C8:0ACP) => Acyl carrier protein + Octanoate (protein bound)  (cytosol)
   Genes: WP_041792950.1

127. 3-methyl-2-oxobutanoate hydroxymethyltransferase, EC 2.1.2.11
   3-Methyl-2-oxobutanoate + H2O + 5,10-Methylenetetrahydrofolate => 2-Dehydropantoate + 5,6,7,8-Tetrahydrofolate  (cytosol)
   Genes: WP_011465310.1

128. 2-dehydropantoate 2-reductase, EC 1.1.1.169
   2-Dehydropantoate + H+ + Nicotinamide adenine dinucleotide phosphate - reduced => Nicotinamide adenine dinucleotide phosphate + (R)-Pantoate  (cytosol)

129. NAD diphosphatase, EC 3.6.1.9
   H2O + Nicotinamide adenine dinucleotide => AMP + 2 H+ + NMN  (cytosol)
   Genes: WP_011464493.1 or WP_011464856.1

130. Nicotinamide-nucleotide adenylyltransferase, EC 2.7.7.18
   ATP + H+ + NMN => Nicotinamide adenine dinucleotide + Diphosphate  (cytosol)
   Genes: WP_011464371.1

131. NAD kinase, EC 2.7.1.23
   ATP + Nicotinamide adenine dinucleotide => ADP + H+ + Nicotinamide adenine dinucleotide phosphate  (cytosol)
   Genes: WP_011463949.1

132. NAD nucleosidase, EC 3.5.1.-
   H2O + Nicotinamide adenine dinucleotide => ADPribose + H+ + Nicotinamide  (cytosol)

133. Nicotinamidase, EC 3.5.1.19
   H2O + Nicotinamide => Nicotinate + Ammonium  (cytosol)
   Genes: WP_011463151.1 or WP_011464805.1 or WP_011466439.1

134. NAD synthase (nh3), EC 6.3.1.5
   ATP + Deamino-NAD+ + Ammonium => AMP + H+ + Nicotinamide adenine dinucleotide + Diphosphate  (cytosol)
   Genes: WP_011463997.1

135. Pyridoxal kinase, EC 2.7.1.35
   ATP + Pyridoxal => ADP + H+ + Pyridoxal 5'-phosphate  (cytosol)

136. Ribosylnicotinamide kinase, EC 2.7.1.22
   ATP + N Ribosylnicotinamide C11H15N2O5 => ADP + H+ + NMN  (cytosol)
   Genes: WP_011464668.1

Subsystem: Cofactor and Prosthetic Group Biosynthesis